16bestgem Fucus serratus MALE: D-galactose detoxification
Organism: Fucus serratus
3 reactions and 26 genes.

1. ATP:D-galactose 1-phosphotransferase (GALACTOKIN-RXN)
   α-D-galactopyranose + ATP ⇌ H+ + α-D-galactose 1-phosphate + ADP  (cytosol)
   Genes: (F_serratus_M_contig3503_11248_1) or (F_serratus_M_contig1090_844_1 and F_serratus_M_contig1090_843_1) or (F_serratus_M_contig411_12746_1) or (F_serratus_M_contig5_14773_1) or (F_serratus_M_contig804_19438_1) or (F_serratus_M_contig804_19438_1 and F_serratus_M_contig411_12746_1) or (F_serratus_M_contig221_6884_1) or (F_serratus_M_contig1975_5788_1 and F_serratus_M_contig2907_9405_1 and F_serratus_M_contig975_21064_1 and F_serratus_M_contig2056_6281_1 and F_serratus_M_contig2907_9406_1 and F_serratus_M_contig4199_12948_1 and F_serratus_M_contig1546_3703_1 and F_serratus_M_contig2907_9403_1 and F_serratus_M_contig1975_5789_1) or (F_serratus_M_contig975_21066_1 and F_serratus_M_contig1975_5788_1 and F_serratus_M_contig2907_9405_1 and F_serratus_M_contig975_21064_1 and F_serratus_M_contig2056_6281_1 and F_serratus_M_contig2907_9406_1 and F_serratus_M_contig4199_12948_1 and F_serratus_M_contig1546_3703_1 and F_serratus_M_contig2907_9403_1 and F_serratus_M_contig1975_5789_1)

2. UTP-monosaccharide-1-phosphate uridylyltransferase (UTPHEXPURIDYLYLTRANS-RXN)
   H+ + α-D-galactose 1-phosphate + UTP ⇌ UDP-α-D-galactose + diphosphate  (cytosol)
   Genes: (F_serratus_M_contig634_17244_1) or (F_serratus_M_contig1361_2661_1) or (F_serratus_M_contig1371_2731_1) or (F_serratus_M_contig5_14773_1) or (F_serratus_M_contig591_16459_1) or (F_serratus_M_contig1361_2661_1 and F_serratus_M_contig1371_2731_1) or (F_serratus_M_contig2622_8437_1) or (F_serratus_M_contig206_6287_1)

3. UDPglucose 4-epimerase (UDPGLUCEPIM-RXN)
   UDP-α-D-glucose ⇌ UDP-α-D-galactose  (cytosol)
   Genes: (F_serratus_M_contig268_8595_1) or (F_serratus_M_contig591_16458_1) or (F_serratus_M_contig591_16458_1 and F_serratus_M_contig109_828_1)